Glycerolipid metabolism - Emticicia oligotrophica
KEGG pathway eol00561
Organism: Emticicia oligotrophica (Prokaryotes > Bacteria > Bacteroidota > Emticicia)
The steps and any description are KEGG's general ones. This genome's genes are matched to them by orthology.
Only part of this genome's gene assignments is listed here.
Class: Metabolism > Lipid metabolism

[Reactions]
- 1-Acyl-sn-glycerol 3-phosphate => Phosphatidate. Phosphatidate + CoA <=> 1-Acyl-sn-glycerol 3-phosphate + Acyl-CoA (R02241, EC 2.3.1.51). Catalysed by 1-acyl-sn-glycerol-3-phosphate acyltransferase: Emtol_1568, Emtol_1763, Emtol_1910.
- Glycerol => sn-Glycerol 3-phosphate. ATP + Glycerol <=> ADP + sn-Glycerol 3-phosphate (R00847, EC 2.7.1.30). Catalysed by glycerol kinase: Emtol_0604, Emtol_1900.
- Acyl phosphate + sn-Glycerol 3-phosphate => 1-Acyl-sn-glycerol 3-phosphate. Acyl phosphate + sn-Glycerol 3-phosphate <=> 1-Acyl-sn-glycerol 3-phosphate + Orthophosphate (R12241, EC 2.3.1.275). Catalysed by acyl phosphate:glycerol-3-phosphate acyltransferase: Emtol_1602.
- 1,2-Diacyl-sn-glycerol => Phosphatidate. ATP + 1,2-Diacyl-sn-glycerol <=> ADP + Phosphatidate (R02240, EC 2.7.1.107). Catalysed by diacylglycerol kinase (ATP): Emtol_0886.
- Digalactosyl-diacylglycerol => 1,2-Diacyl-3-beta-D-galactosyl-sn-glycerol. Digalactosyl-diacylglycerol + H2O <=> 1,2-Diacyl-3-beta-D-galactosyl-sn-glycerol + D-Galactose (R04470, EC 3.2.1.22). Catalysed by alpha-galactosidase: Emtol_1007, Emtol_3305, Emtol_3307.
- D-Glycerate => 2-Phospho-D-glycerate. D-Glycerate + ATP <=> 2-Phospho-D-glycerate + ADP (R08572, EC 2.7.1.165). Catalysed by glycerate 2-kinase: Emtol_0045, Emtol_4316.
- Glycerol <=> D-Glyceraldehyde. Glycerol + NADP+ <=> D-Glyceraldehyde + NADPH + H+ (R01041, EC 1.1.1.2). Catalysed by alcohol dehydrogenase (NADP+): Emtol_0723; alcohol dehydrogenase (NADP+): Emtol_2275.
- Acyl-[acyl-carrier protein] => Acyl phosphate. Acyl-[acyl-carrier protein] + Orthophosphate <=> Acyl phosphate + Acyl-carrier protein (R12240, EC 2.3.1.274). Catalysed by phosphate acyltransferase: Emtol_2287.
